Fatty acids biosynthesis in Thermosipho africanus TCF52B

Genome GCF_000021285.1 (Thermotogota); 7 of 15 orthologous groups present.

- FabD, Malonyl CoA-acyl carrier protein transacylase (COG0331; EC 2.3.1.39): THA_RS09040 (WP_012580421.1, 297 aa)
  holo-[ACP] + malonyl-CoA = malonyl-[ACP] + CoA
- FabG, 3-oxoacyl-[acyl-carrier-protein] reductase (COG1028; EC 1.1.1.100): THA_RS00655 (WP_004103556.1, 247 aa), THA_RS06945 (WP_004101762.1, 216 aa), THA_RS09645 (WP_004102930.1, 240 aa)
  a (3R)-hydroxyacyl-[ACP] + NADP(+) = a 3-oxoacyl-[ACP] + NADPH + H(+)
- FabA, 3-hydroxymyristoyl/3-hydroxydecanoyl-[acyl carrier protein] dehydratase (COG0764; EC 4.2.1.59): THA_RS09025 (WP_012580418.1, 136 aa)
  a (3R)-hydroxyacyl-[ACP] = a (2E)-enoyl-[ACP] + H2O
- FabB, 3-oxoacyl-[acyl-carrier-protein] synthase (COG0304; EC 2.3.1.41): THA_RS09020 (WP_012580417.1, 408 aa)
  a fatty acyl-[ACP] + malonyl-[ACP] + H(+) = a 3-oxoacyl-[ACP] + holo-[ACP] + CO2
- PaaJ, Acetyl-CoA acetyltransferase (COG0183; EC 2.3.1.9): THA_RS07255 (WP_004101869.1, 400 aa)
  2 acetyl-CoA = acetoacetyl-CoA + CoA
- CaiA, Acyl-CoA dehydrogenase (COG1960; EC 1.3.99.-): THA_RS03725 (WP_012579757.1, 379 aa)
- AcpP, Acyl carrier protein (COG0236): THA_RS02790 (WP_004100598.1, 76 aa), THA_RS09420 (WP_012580466.1, 84 aa)
Not found in this genome: AccA (COG0825), AccB (COG0511), AccC (COG0439), AccD (COG0777), FabH (COG0332), FabI (COG0623), FadB (COG1250), CaiD (COG1024)
